Pathway: Base excision repair - Polynucleobacter duraquae
KEGG pathway pdq03410
Organism: Polynucleobacter duraquae (Prokaryotes > Bacteria > Betaproteobacteria > Polynucleobacter)
The steps and any description are KEGG's general ones. This genome's genes are matched to them by orthology.
Class: Genetic Information Processing > Replication and repair

Base excision repair (BER) is the predominant DNA damage repair pathway for the processing of small base lesions, derived from oxidation and alkylation damages. BER is normally defined as DNA repair initiated by lesion-specific DNA glycosylases and completed by either of the two sub-pathways: short-patch BER where only one nucleotide is replaced and long-patch BER where 2-13 nucleotides are replaced. Each sub-pathway of BER relies on the formation of protein complexes that assemble at the site of the DNA lesion and facilitate repair in a coordinated fashion. This process of complex formation appears to provide an increase in specificity and efficiency to the BER pathway, thereby facilitating the maintenance of genome integrity by preventing the accumulation of highly toxic repair intermediates.

Genes:
- CL55_00014660: endonuclease III [K10773; EC 3.2.2.-, 4.2.99.18]
- CL55_00001380: uracil-DNA glycosylase [K03648; EC 3.2.2.27]
- CL55_00019010: A/G-specific adenine glycosylase [K03575; EC 3.2.2.31]
- CL55_00019020: formamidopyrimidine-DNA glycosylase (fpg) [K10563; EC 3.2.2.23, 4.2.99.18]
- CL55_00009760: HhH-GPD superfamily base excision DNA repair protein [K01247; EC 3.2.2.21]
- CL55_00010230: hypothetical protein [K21929; EC 3.2.2.27]
- CL55_00011550: exodeoxyribonuclease III [K01142; EC 3.1.11.2]
- CL55_00019930: exodeoxyribonuclease III [K01142; EC 3.1.11.2]
- CL55_00017060: DNA polymerase I [K02335; EC 2.7.7.7]
- CL55_00014310: single-stranded-DNA-specific exonuclease RecJ [K07462; EC 3.1.-.-]
- CL55_00014130: DNA ligase, NAD-dependent [K01972; EC 6.5.1.2]
